A KEGG organism pathway
Organism: Ruminiclostridium herbifermentans (Prokaryotes > Bacteria > Clostridia > Ruminiclostridium)
Genes are placed on KEGG's reference pathway by orthology. The organism may not use every step.

[Reactions]
Digalactosylceramide => Galactosylceramide. Digalactosylceramide + H2O <=> Galactosylceramide + D-Galactose (R04019, EC 3.2.1.22). Catalysed by alpha-galactosidase: EHE19_002800, EHE19_007205, EHE19_007720, EHE19_017705.
Lactosylceramide => Glucosylceramide. Lactosylceramide + H2O <=> Glucosylceramide + D-Galactose (R03355, EC 3.2.1.23). Catalysed by beta-galactosidase: EHE19_001005.
alpha-D-Galactosyl-(1->4)-beta-D-galactosyl-(1->4)-beta-D-glucosyl-(1<->1)-ceramide => Lactosylceramide. alpha-D-Galactosyl-(1->4)-beta-D-galactosyl-(1->4)-beta-D-glucosyl-(1<->1)-ceramide + H2O <=> D-Galactose + Lactosylceramide (R03618, EC 3.2.1.22). Catalysed by alpha-galactosidase: EHE19_002800, EHE19_007205, EHE19_007720, EHE19_017705.

This pathway is Sphingolipid metabolism - Ruminiclostridium herbifermentans.
KEGG pathway rher00600
Class: Metabolism > Lipid metabolism
